One subsystem of Chlorella Ohadii GEM (fayazsoleymani/c_ohadii_GEM), a genome-scale metabolic model of Chlorella ohadii: 5 reactions and 9 genes.
The model file names no subsystems; reactions are grouped by the subsystem or pathway that their identifiers have in BiGG, VMH, KEGG or MetaCyc, so a group may be only a fragment of its pathway.

1. aspartokinase;aspartate kinase I;aspartate kinase II;aspartate kinase III, EC 2.7.2.4
   L-aspartate [cytoplasm] + ATP [cytoplasm] => pmet_ASPARTATEKIN-RXN [0]
   Genes: KAI7836463.1 and KAI7842465.1 and KAI7842466.1 and KAI7846055.1

2. diaminopimelate decarboxylase, EC 4.1.1.20
   meso-diaminopimelate [cytoplasm] + H+ [cytoplasm] => pmet_DIAMINOPIMDECARB-RXN [0]
   Genes: KAI7844649.1 or KAI7844650.1

3. 4-hydroxy-tetrahydrodipicolinate synthase;dihydrodipicolinate synthase, EC 4.3.3.7
   L-aspartate 4-semialdehyde [cytoplasm] + pyruvate [cytoplasm] + 1.38383e-05 prot_KAI7837050.1 [0] => (2S,4S)-4-hydroxy-2,3,4,5-tetrahydrodipicolinate [cytoplasm] + H2O [cytoplasm] + H+ [cytoplasm]
   Genes: KAI7838142.1

4. 4-hydroxy-tetrahydrodipicolinate reductase, EC 1.17.1.8
   (2S,4S)-4-hydroxy-2,3,4,5-tetrahydrodipicolinate [cytoplasm] + NADH-P-OR-NOP [cytoplasm] + H+ [cytoplasm] + 2.58086e-05 prot_KAI7846431.1 [0] => NAD-P-OR-NOP [cytoplasm] + H2O [cytoplasm] + (S)-2,3,4,5-tetrahydrodipicolinate [cytoplasm]
   Genes: KAI7843316.1

5. aspartate-semialdehyde dehydrogenase;aspartate semialdehyde dehydrogenase;aspartate-beta-semialdehyde dehydrogenase, EC 1.2.1.11
   H+ + NADPH + L-aspartyl-4-phosphate => phosphate + NADP+ + L-aspartate 4-semialdehyde  (mitochondrion)
   Genes: KAI7841084.1

Genes: KAI7836463.1, KAI7842465.1, KAI7842466.1, KAI7846055.1, KAI7844649.1, KAI7844650.1, KAI7838142.1, KAI7843316.1, KAI7841084.1

Subsystem: L-lysine biosynthesis III